Riboflavin biosynthesis in Fusarium odoratissimum

Class: Cofactor biosynthesis. Proteins placed by automatic annotation (unreviewed entries).

Sub-pathway: riboflavin from 2-hydroxy-3-oxobutyl phosphate and 5-amino-6-(D-ribitylamino)uracil
Step 1 of 2: 6,7-dimethyl-8-ribityllumazine synthase (EC 2.5.1.78). Genes: FOC4_g10015348 (N1RAN6)
  (2S)-2-hydroxy-3-oxobutyl phosphate + 5-amino-6-(D-ribitylamino)uracil = 6,7-dimethyl-8-(1-D-ribityl)lumazine + phosphate + 2 H2O + H(+) [RHEA:26152]
